L-ascorbate biosynthesis via UDP-alpha-D-glucuronate pathway in Spizaetus tyrannus

Class: Cofactor biosynthesis. Proteins placed by automatic annotation (unreviewed entries).

Sub-pathway: L-ascorbate from UDP-alpha-D-glucuronate
Step 4 of 4: L-gulonolactone oxidase (EC 1.1.3.8). Genes: Gulo (SPITYR_R09762, A0A7L0BVR2)
  L-gulono-1,4-lactone + O2 = L-ascorbate + H2O2 + H(+) [RHEA:32363]
